# Klebsiella sp. M5al

Carbohydrate-active enzymes of this genome, by CAZy family (locus or protein name [GenBank protein]).
Taxonomy ID: 1934254
Lineage: cellular organisms; Bacteria; Pseudomonadati; Pseudomonadota; Gammaproteobacteria; Enterobacterales; Enterobacteriaceae; Klebsiella; unclassified Klebsiella
Glycoside Hydrolases (GH) in 84 proteins; GlycosylTransferases (GT) in 50 proteins; Polysaccharide Lyases (PL) in 7 proteins; Carbohydrate Esterases (CE) in 5 proteins; Carbohydrate-Binding Modules (CBM) in 19 proteins

GH1 (9): BWI76_19550 [ARI09597.1]; BWI76_22380 [ARI10098.1]; BWI76_23855 [ARI10376.1]; BWI76_16340 [ARI09009.1]; BWI76_09020 [ARI07672.1]; BWI76_23345 [ARI10278.1]; BWI76_20955 [ARI09852.1]; BWI76_07295 [ARI07354.1]; BWI76_22295 [ARI10081.1]
GH2 (1): BWI76_15420 (LacZ) [ARI08840.1]
GH3 (4): BWI76_17685 [ARI09250.1]; BWI76_19510 [ARI09589.1]; BWI76_11165 [ARI11213.1]; BWI76_11890 [ARI08194.1]
GH4 (6): BWI76_27540 [ARI11053.1]; BWI76_18685 [ARI09431.1]; BWI76_02950 [ARI06560.1]; BWI76_10320 [ARI07904.1]; BWI76_11745 [ARI08166.1]; BWI76_27880 [ARI11115.1]
GH5+CBM35 (1): BWI76_22385 [ARI10099.1]
GH8 (2): BWI76_26775 [ARI10909.1]; BWI76_26830 [ARI10919.1]
GH13 (5): BWI76_16585 [ARI09053.1]; BWI76_18370 [ARI09378.1]; BWI76_14135 [ARI08610.1]; BWI76_02960 [ARI06561.1]; BWI76_27060 [ARI10961.1]
GH13+CBM20 (1): BWI76_03275 [ARI06618.1]
GH18 (1): BWI76_11530 [ARI08125.1]
GH19 (1): BWI76_12190 [ARI08251.1]
GH23 (5): BWI76_04185 [ARI06775.1]; BWI76_21275 [ARI09911.1]; BWI76_24165 [ARI10434.1]; BWI76_17715 (EmtA) [ARI09256.1]; BWI76_01960 [ARI06378.1]
GH23+CBM50+CBM50 (1): BWI76_05435 [ARI07008.1]
GH24 (2): BWI76_09300 [ARI07726.1]; BWI76_26710 [ARI10897.1]
GH28 (3): BWI76_07155 [ARI07328.1]; BWI76_06020 [ARI07114.1]; BWI76_20975 [ARI09856.1]
GH31 (2): BWI76_27590 [ARI11063.1]; BWI76_09045 [ARI07677.1]
GH32 (2): BWI76_23410 [ARI10291.1]; BWI76_07310 [ARI07357.1]
GH33 (1): BWI76_15255 [ARI08811.1]
GH36 (1): BWI76_00605 [ARI06146.1]
GH37 (2): BWI76_17700 (TreA) [ARI09253.1]; BWI76_26700 (TreF) [ARI10895.1]
GH42 (2): BWI76_06715 [ARI07247.1]; BWI76_02755 [ARI06523.1]
GH43 (1): BWI76_04860 [ARI06905.1]
GH43+CBM91 (3): BWI76_24695 [ARI10530.1]; BWI76_12525 [ARI08308.1]; BWI76_00485 [ARI06123.1]
GH53 (1): BWI76_06710 [ARI07246.1]
GH67 (1): BWI76_08195 [ARI07518.1]
GH77 (1): BWI76_26160 [ARI10795.1]
GH78 (1): BWI76_13615 [ARI08511.1]
GH88 (2): BWI76_24355 [ARI10468.1]; BWI76_00510 [ARI06127.1]
GH91 (1): BWI76_00635 [ARI06152.1]
GH102 (1): BWI76_22980 [ARI10210.1]
GH103 (1): BWI76_22210 [ARI10064.1]
GH105 (2): BWI76_18215 [ARI09351.1]; BWI76_20985 [ARI09858.1]
GH108 (2): BWI76_15700 [ARI08893.1]; BWI76_12755 [ARI08349.1]
GH127 (1): BWI76_27130 [ARI10974.1]
GH154 (1): BWI76_24365 [ARI10470.1]
GH186 (2): BWI76_10930 (MdoG) [ARI08015.1]; BWI76_13310 (MdoD) [ARI08451.1]
GHnc (2): BWI76_27050 [ARI10960.1]; BWI76_11110 [ARI08049.1]
GT2 (16): BWI76_26850 [ARI10923.1]; BWI76_27310 [ARI11009.1]; BWI76_19070 [ARI09504.1]; BWI76_18970 [ARI09486.1]; BWI76_10935 [ARI08016.1]; BWI76_18445 [ARI09392.1]; BWI76_05585 [ARI07035.1]; BWI76_26480 [ARI10853.1]; BWI76_18960 [ARI09484.1]; BWI76_27320 [ARI11011.1]; BWI76_27245 [ARI10996.1]; BWI76_10120 [ARI07870.1]; BWI76_26785 (BcsA) [ARI10911.1]; BWI76_19005 [ARI09492.1]; BWI76_21695 [ARI09982.1]; BWI76_19035 [ARI09497.1]
GT4 (6): BWI76_27305 [ARI11008.1]; BWI76_18965 [ARI09485.1]; BWI76_27300 [ARI11007.1]; BWI76_05575 [ARI07033.1]; BWI76_05580 [ARI07034.1]; BWI76_10030 [ARI07855.1]
GT4+GT2 (1): BWI76_02295 [ARI06442.1]
GT5 (1): BWI76_26200 [ARI10803.1]
GT9 (3): BWI76_27265 [ARI11000.1]; BWI76_27270 [ARI11001.1]; BWI76_27295 [ARI11006.1]
GT19 (1): BWI76_05280 [ARI06986.1]
GT20 (1): BWI76_18230 [ARI09354.1]
GT26 (1): BWI76_01135 [ARI06241.1]
GT28 (1): BWI76_04760 [ARI06885.1]
GT30 (1): BWI76_27315 [ARI11010.1]
GT35 (2): BWI76_26195 [ARI10802.1]; BWI76_26165 [ARI10796.1]
GT51 (4): BWI76_26125 [ARI10790.1]; BWI76_21105 [ARI09881.1]; BWI76_25290 [ARI10640.1]; BWI76_05120 [ARI06955.1]
GT56 (1): BWI76_01125 [ARI06239.1]
GT73 (1): BWI76_27275 [ARI11002.1]
GT83 (1): BWI76_26465 [ARI10850.1]
GT84+GH189+GH94 (1): BWI76_10100 [ARI07867.1]
GT111+GT8 (1): BWI76_18980 [ARI09488.1]
GT119 (2): BWI76_04755 [ARI06884.1]; BWI76_08030 [ARI07493.1]
GT120 (1): BWI76_01130 [ARI06240.1]
GT121 (1): BWI76_27280 [ARI11003.1]
GTnc (1): BWI76_19040 [ARI09498.1]
PL2 (1): BWI76_10600 [ARI07953.1]
PL9 (1): BWI76_00175 [ARI06070.1]
PL17 (1): BWI76_17855 [ARI09282.1]
PL22 (2): BWI76_23400 [ARI10289.1]; BWI76_23435 [ARI10296.1]
PL38 (2): BWI76_17850 [ARI09281.1]; BWI76_17825 [ARI11272.1]
CE4 (1): BWI76_10540 [ARI07943.1]
CE8 (2): BWI76_13450 [ARI08479.1]; BWI76_08715 [ARI07614.1]
CE9 (1): BWI76_08210 [ARI07521.1]
CE11 (1): BWI76_04790 [ARI06891.1]
CBM34+GH13 (2): BWI76_03235 [ARI06610.1]; BWI76_06250 [ARI07157.1]
CBM41+CBM48+GH13 (1): BWI76_05100 [ARI06951.1]
CBM48+GH13 (4): BWI76_14130 [ARI08609.1]; BWI76_14140 [ARI08611.1]; BWI76_26215 [ARI10806.1]; BWI76_26210 [ARI10805.1]
CBM50 (4): BWI76_23765 [ARI10359.1]; BWI76_14560 [ARI08678.1]; BWI76_18125 [ARI09333.1]; BWI76_22650 (NlpD) [ARI10148.1]
CBM69 (1): BWI76_03265 [ARI06616.1]